Oxidative phosphorylation in Nocardioides mangrovicus

Class: Energy metabolism. Proteins placed by automatic annotation (unreviewed entries).

Member: cytochrome-c oxidase (EC 7.1.1.9). Genes: ctaD (D9V37_11245, A0A3L8P258)
  4 Fe(II)-[cytochrome c] + O2 + 8 H(+)(in) = 4 Fe(III)-[cytochrome c] + 2 H2O + 4 H(+)(out) [RHEA:11436]
